MapMan bin: Vesicle trafficking > post-Golgi trafficking > vesicle tethering > RAB-GTPase membrane association > RAB-GTPase GDP-dissociation inhibitor (RAB-GDI)
Species: Helianthus annuus
Database: MapMan bin assignment (PLAZA 5.0)
Identifier: 22.3.4.4.2
Parent bin: Vesicle trafficking > post-Golgi trafficking > vesicle tethering > RAB-GTPase membrane association

Genes assigned to this bin (3):
- HanXRQChr03g0087601
- HanXRQChr14g0448131
- HanXRQChr16g0514571
